Pathway: Steroid biosynthesis - Salinarchaeum sp. Harcht-Bsk1
KEGG pathway sali00100
Organism: Salinarchaeum sp. Harcht-Bsk1 (Prokaryotes > Archaea > Methanobacteriota > Salinarchaeum)
The steps and any description are KEGG's general ones. This genome's genes are matched to them by orthology.
Class: Metabolism > Lipid metabolism

## Reactions
* trans,trans-Farnesyl diphosphate => Presqualene diphosphate. 2 trans,trans-Farnesyl diphosphate <=> Diphosphate + Presqualene diphosphate (R00702, EC 2.5.1.21). Catalysed by farnesyl-diphosphate farnesyltransferase: L593_06570.
* Presqualene diphosphate => Squalene. Presqualene diphosphate + NADPH + H+ <=> Diphosphate + Squalene + NADP+ (R02872, EC 2.5.1.21). Catalysed by farnesyl-diphosphate farnesyltransferase: L593_06570.
